23S rRNA modification in Verrucomicrobia bacterium IMCC26134

Genome GCA_000972765.1 (Verrucomicrobiota); 8 of 12 orthologous groups present.

- RlmF, 23S rRNA A1618 N6-methylase RlmF (COG3129; EC 2.1.1.181): IMCC26134_07765 (AKC82694.1, 306 aa)
- RlmJ, 23S rRNA A2030 N6-methylase RlmJ (COG2961; EC 2.1.1.266): IMCC26134_11695 (AKC83275.1, 308 aa)
- RlmK, 23S rRNA G2069 N7-methylase RlmK or C1962 C5-methylase RlmI (COG1092; EC 2.1.1.264): IMCC26134_07575 (AKC82662.1, 390 aa), IMCC26134_12795 (AKC84137.1, 275 aa)
- RlmM, 23S rRNA C2498 (ribose-2'-O)-methylase RlmM (COG2933; EC 2.1.1.186): IMCC26134_13865 (AKC83591.1, 336 aa)
- RlmN, 23S rRNA A2503 and tRNA A37 adenine C2-methylase RlmN (COG0820; EC 2.1.1.192): IMCC26134_00175 (AKC83808.1, 372 aa), IMCC26134_10215 (AKC83060.1, 371 aa)
- RlhA, 23S rRNA C2501 and tRNA U34 5'-hydroxylation protein RlhA/YrrN/YrrO (COG0826): IMCC26134_12595 (AKC83397.1, 909 aa)
- RluA, 23S rRNA- or tRNA-specific pseudouridine synthase RluA (COG0564; EC 5.4.99.28;EC 5.4.99.29): IMCC26134_04120 (AKC83902.1, 236 aa), IMCC26134_06840 (AKC82561.1, 282 aa), IMCC26134_09350 (AKC82928.1, 321 aa), IMCC26134_14180 (AKC83636.1, 262 aa)
- YhaM, 23S rRNA maturation 3'-5' exoribonuclease YhaM (COG3481): IMCC26134_07660 (AKC82678.1, 335 aa)
Not found in this genome: RlmE (COG0293), RlmH (COG1576), RlmL (COG0116), MrnC (COG1939)
